1-deoxy-D-xylulose 5-phosphate biosynthesis in Lachnoanaerobaculum gingivalis

Class: Metabolic intermediate biosynthesis. Proteins placed by automatic annotation (unreviewed entries).

Sub-pathway: 1-deoxy-D-xylulose 5-phosphate from D-glyceraldehyde 3-phosphate and pyruvate
Step 1 of 1: 1-deoxy-D-xylulose-5-phosphate synthase (EC 2.2.1.7). Genes: dxs (EHV10_00785, A0A3P3R1R0)
  D-glyceraldehyde 3-phosphate + pyruvate + H(+) = 1-deoxy-D-xylulose 5-phosphate + CO2 [RHEA:12605]
